AGORA2 Klebsiella pneumoniae ERR2221118: Citric acid cycle
Organism: Klebsiella pneumoniae ERR2221118
24 reactions and 29 genes.
Reactions are grouped by the subsystem they have in other AGORA2 strains.

reaction | equation | compartment | EC | gene rule | PMID
ACONTa: aconitase (half-reaction A, Citrate hydro-lyase) | Citrate ⇌ cis-Aconitate + Water | cytoplasm | 4.2.1.3 | ERR2221118.contigs.RAST.CDS.5450 or (ERR2221118.contigs.RAST.CDS.3826 and unknown gene) | -
ACONTb: aconitase (half-reaction B, Isocitrate hydro-lyase) | cis-Aconitate + Water ⇌ Isocitrate | cytoplasm | 4.2.1.3 | ERR2221118.contigs.RAST.CDS.5450 or (ERR2221118.contigs.RAST.CDS.3826 and unknown gene) | -
ICDHxi: isocitrate dehydrogenase NAD irreversible | Isocitrate + Nicotinamide adenine dinucleotide → 2-Oxoglutarate + Carbon dioxide + Nicotinamide adenine dinucleotide - reduced | cytoplasm | - | - | -
ICDHyr: isocitrate dehydrogenase (NADP) | Isocitrate + Nicotinamide adenine dinucleotide phosphate ⇌ 2-Oxoglutarate + Carbon dioxide + Nicotinamide adenine dinucleotide phosphate - reduced | cytoplasm | 1.1.1.42 | - | -
r0163c: 2-oxoglutarate dehydrogenase | 2-Oxoglutarate + proton + Thiamine diphosphate → 3-Carboxy-1-hydroxypropyl-ThPP + Carbon dioxide | cytoplasm | 1.2.4.2 | ERR2221118.contigs.RAST.CDS.2611 | -
3CARLPDH: 3-Carboxy-1-hydroxypropyl-ThPP:lipoamide | 3-Carboxy-1-hydroxypropyl-ThPP + lipoamide ⇌ S-Succinyldihydrolipoamide + Thiamine diphosphate | cytoplasm | 1.2.4.2 | ERR2221118.contigs.RAST.CDS.2611 | -
ICL: Isocitrate lyase | Isocitrate → glyoxylate + Succinate | cytoplasm | 4.1.3.1 | ERR2221118.contigs.RAST.CDS.1622 | -
SUCD1: succinate dehydrogenase | Flavin adenine dinucleotide oxidized + Succinate ⇌ Flavin adenine dinucleotide reduced + Fumarate | cytoplasm | 1.3.5.2 | ERR2221118.contigs.RAST.CDS.2615 or ERR2221118.contigs.RAST.CDS.2614 or (unknown gene and (ERR2221118.contigs.RAST.CDS.163 or ERR2221118.contigs.RAST.CDS.2613 or ERR2221118.contigs.RAST.CDS.626) and (ERR2221118.contigs.RAST.CDS.2612 or ERR2221118.contigs.RAST.CDS.625)) or ERR2221118.contigs.RAST.CDS.623 or ERR2221118.contigs.RAST.CDS.2921 or ERR2221118.contigs.RAST.CDS.624 | -
FRD2: fumarate reductase | Fumarate + Menaquinol 8 → Menaquinone 8 + Succinate | cytoplasm | 1.3.99.1 | ERR2221118.contigs.RAST.CDS.626 or ERR2221118.contigs.RAST.CDS.2613 or ERR2221118.contigs.RAST.CDS.163 or (ERR2221118.contigs.RAST.CDS.2615 and ERR2221118.contigs.RAST.CDS.624 and ERR2221118.contigs.RAST.CDS.623 and ERR2221118.contigs.RAST.CDS.2614 and unknown gene and ERR2221118.contigs.RAST.CDS.2921) or ((ERR2221118.contigs.RAST.CDS.2613 or ERR2221118.contigs.RAST.CDS.626 or ERR2221118.contigs.RAST.CDS.163) and (ERR2221118.contigs.RAST.CDS.2612 or ERR2221118.contigs.RAST.CDS.625)) | -
MDH3: Malate dehydrogenase (menaquinone 8 as acceptor) | L-malate + Menaquinone 8 → Menaquinol 8 + Oxaloacetate | cytoplasm | 1.1.5.4 | ERR2221118.contigs.RAST.CDS.4605 or ERR2221118.contigs.RAST.CDS.2927 | -
MDH: Malate Dehydrogenase | L-malate + Nicotinamide adenine dinucleotide ⇌ proton + Nicotinamide adenine dinucleotide - reduced + Oxaloacetate | cytoplasm | 1.1.1.299, 1.1.1.37 | ERR2221118.contigs.RAST.CDS.316 or ERR2221118.contigs.RAST.CDS.3923 | -
OAASr: Oxaloacetate synthase, reversible | Citrate + Coenzyme A + proton ⇌ Acetyl-CoA + Water + Oxaloacetate | cytoplasm | 2.3.3.1, 2.3.3.3, 4.1.3.7 | ERR2221118.contigs.RAST.CDS.2616 or ERR2221118.contigs.RAST.CDS.275 | -
PPCK: phosphoenolpyruvate carboxykinase | ATP + Oxaloacetate → ADP + Carbon dioxide + Phosphoenolpyruvate | cytoplasm | 4.1.1.49 | ERR2221118.contigs.RAST.CDS.2508 or ERR2221118.contigs.RAST.CDS.1096 | -
SUCDi: succinate dehydrogenase (irreversible) | Ubiquinone-8 + Succinate → Fumarate + Ubiquinol-8 | cytoplasm | 1.3.5.2 | ERR2221118.contigs.RAST.CDS.163 or ERR2221118.contigs.RAST.CDS.626 or ERR2221118.contigs.RAST.CDS.2613 or (ERR2221118.contigs.RAST.CDS.2614 and ERR2221118.contigs.RAST.CDS.623 and unknown gene and ERR2221118.contigs.RAST.CDS.2921 and ERR2221118.contigs.RAST.CDS.2615 and ERR2221118.contigs.RAST.CDS.624) or ((ERR2221118.contigs.RAST.CDS.2612 or ERR2221118.contigs.RAST.CDS.625) and (ERR2221118.contigs.RAST.CDS.163 or ERR2221118.contigs.RAST.CDS.626 or ERR2221118.contigs.RAST.CDS.2613)) | -
FRD3: fumarate reductase | 2-Demethylmenaquinol 8 + Fumarate → 2-Demethylmenaquinone 8 + Succinate | cytoplasm | 1.3.99.1 | ERR2221118.contigs.RAST.CDS.163 or ERR2221118.contigs.RAST.CDS.2613 or ERR2221118.contigs.RAST.CDS.626 or (ERR2221118.contigs.RAST.CDS.624 and ERR2221118.contigs.RAST.CDS.2615 and ERR2221118.contigs.RAST.CDS.2921 and unknown gene and ERR2221118.contigs.RAST.CDS.2614 and ERR2221118.contigs.RAST.CDS.623) or ((ERR2221118.contigs.RAST.CDS.2613 or ERR2221118.contigs.RAST.CDS.626 or ERR2221118.contigs.RAST.CDS.163) and (ERR2221118.contigs.RAST.CDS.625 or ERR2221118.contigs.RAST.CDS.2612)) | -
SUCOAS: succinyl-CoA synthetase (ADP-forming) | ATP + Coenzyme A + Succinate ⇌ ADP + hydrogenphosphate + Succinyl-CoA | cytoplasm | 6.2.1.5 | ERR2221118.contigs.RAST.CDS.2608 and ERR2221118.contigs.RAST.CDS.2609 | -
r0556ci: succinyl-CoA:enzyme N6-(dihydrolipoyl)lysine S-succinyltransferase, irreversible | dihydrolipoamide + Succinyl-CoA → S-Succinyldihydrolipoamide + Coenzyme A | cytoplasm | - | ERR2221118.contigs.RAST.CDS.2610 | -
FRD7: fumarate reductase | Fumarate + Ubiquinol-8 → Ubiquinone-8 + Succinate | cytoplasm | 1.3.99.1 | - | -
FUM: Fumarase | Fumarate + Water ⇌ L-malate | cytoplasm | 4.2.1.2 | ERR2221118.contigs.RAST.CDS.2886 or ERR2221118.contigs.RAST.CDS.2918 or ERR2221118.contigs.RAST.CDS.2887 | -
MALFADOi: (S)-Malate:FAD oxidoreductase, irreversible | Flavin adenine dinucleotide oxidized + L-malate → Flavin adenine dinucleotide reduced + Oxaloacetate | cytoplasm | - | ERR2221118.contigs.RAST.CDS.2927 or ERR2221118.contigs.RAST.CDS.4605 | -
MDH2: Malate dehydrogenase (ubiquinone 8 as acceptor) | L-malate + Ubiquinone-8 → Oxaloacetate + Ubiquinol-8 | cytoplasm | 1.1.5.4 | ERR2221118.contigs.RAST.CDS.2927 or ERR2221118.contigs.RAST.CDS.4605 | -
ME1: malic enzyme (NAD) | L-malate + Nicotinamide adenine dinucleotide → Carbon dioxide + Nicotinamide adenine dinucleotide - reduced + Pyruvate | cytoplasm | 1.1.1.38 | ERR2221118.contigs.RAST.CDS.5142 | -
CITL: Citrate Lyase | Citrate → Acetate + Oxaloacetate | cytoplasm | 4.1.3.6 | - | -
SUCD4: succinate dehyrdogenase | Flavin adenine dinucleotide reduced + Ubiquinone-8 ⇌ Flavin adenine dinucleotide oxidized + Ubiquinol-8 | cytoplasm | 1.3.99.1 | ((ERR2221118.contigs.RAST.CDS.625 or ERR2221118.contigs.RAST.CDS.2612) and (ERR2221118.contigs.RAST.CDS.626 or ERR2221118.contigs.RAST.CDS.2613 or ERR2221118.contigs.RAST.CDS.163)) or ERR2221118.contigs.RAST.CDS.2615 or ERR2221118.contigs.RAST.CDS.2614 | -